Organism: Saccharum spontaneum
Source: MapMan bin assignment (PLAZA 5.0)

Genes assigned to this bin (1):
- Sspon.04G0029160-2C

MapMan bin: RNA processing > pre-mRNA splicing > U2-type-intron-specific major spliceosome > U2 small nuclear ribonucleoprotein particle (snRNP) > splicing factor 3B complex > component SF3B3
Identifier: 16.2.1.2.4.3
Parent bin: RNA processing > pre-mRNA splicing > U2-type-intron-specific major spliceosome > U2 small nuclear ribonucleoprotein particle (snRNP) > splicing factor 3B complex
